CTP biosynthesis via salvage pathway in Fictibacillus arsenicus

Class: Pyrimidine metabolism. Proteins placed by automatic annotation (unreviewed entries).

Sub-pathway: CTP from cytidine
Step 1 of 3: uridine/cytidine kinase (EC 2.7.1.48). Genes: udk (ABE41_013495, A0A1B1Z6J1)
  cytidine + ATP = CMP + ADP + H(+) [RHEA:24674]
  uridine + ATP = UMP + ADP + H(+) [RHEA:16825]
